Sphingolipid metabolism - Marinomonas posidonica
KEGG pathway mpc00600
Organism: Marinomonas posidonica (Prokaryotes > Bacteria > other Gammaproteobacteria > Marinomonas)
Genes are placed on KEGG's reference pathway by orthology. The organism may not use every step.
Only part of this genome's gene assignments is listed here.
Class: Metabolism > Lipid metabolism

## Reactions
* Digalactosylceramide => Galactosylceramide. Digalactosylceramide + H2O <=> Galactosylceramide + D-Galactose (R04019, EC 3.2.1.22). Catalysed by alpha-galactosidase: Mar181_1929.
* alpha-D-Galactosyl-(1->4)-beta-D-galactosyl-(1->4)-beta-D-glucosyl-(1<->1)-ceramide => Lactosylceramide. alpha-D-Galactosyl-(1->4)-beta-D-galactosyl-(1->4)-beta-D-glucosyl-(1<->1)-ceramide + H2O <=> D-Galactose + Lactosylceramide (R03618, EC 3.2.1.22). Catalysed by alpha-galactosidase: Mar181_1929.
